L-cysteine biosynthesis in Lupinus albus

Class: Amino-acid biosynthesis. Proteins placed by automatic annotation (unreviewed entries).

Other members. Genes: Lalb_Chr17g0342301 (A0A6A4NU20), Lalb_Chr17g0348881 (A0A6A4P951), Lalb_Chr15g0081981 (A0A6A4PDJ8), Lalb_Chr10g0100221 (A0A6A4PVK9), Lalb_Chr10g0107381 (A0A6A4PYB3), Lalb_Chr05g0211931 (A0A6A4QHG5), Lalb_Chr20g0113991 (A0A6A5NED2)
